Organism: Mus musculus (translated from human by orthology)
Evidence: text mining, prediction, high-throughput screens or automatic expansion of pathway diagrams; not curated as such by hand

Text-mined or predicted regulation:
Transcription factors without a cited paper, each regulates transcription of [this gene product]: Ctcf, E2f4, Egr1, Ets1, Hnf4a, Tfap2c [PAZAR, DoRothEA confidence D]; Esr1, Zeb1 [ENCODE-proximal]; Mynn, Pax6, Srebf2, Zhx2 [ReMap, DoRothEA confidence D]

Target: Cdk10
Identifier: Q3UMM4
Protein name: Cyclin-dependent kinase 10